# Protein modification > glycosylation > N-linked glycosylation > dolichol-phosphate-linked oligosaccharide precursor assembly > ALG13-ALG14 UDP-N-acetylglucosamine transferase heterodimer

Organism: Lonicera japonica
Source: MapMan bin assignment (PLAZA 5.0)

Protein modification > glycosylation > N-linked glycosylation > dolichol-phosphate-linked oligosaccharide precursor assembly > ALG13-ALG14 UDP-N-acetylglucosamine transferase heterodimer > catalytic component ALG13 (2):
Lj9C683G9, Lj7A473T46

Protein modification > glycosylation > N-linked glycosylation > dolichol-phosphate-linked oligosaccharide precursor assembly > ALG13-ALG14 UDP-N-acetylglucosamine transferase heterodimer > membrane-anchor component ALG14 (1):
Lj1A1183G70

Identifier: 18.1.1.4.2
Parent bin: Protein modification > glycosylation > N-linked glycosylation > dolichol-phosphate-linked oligosaccharide precursor assembly
Child terms with annotated genes: Protein modification > glycosylation > N-linked glycosylation > dolichol-phosphate-linked oligosaccharide precursor assembly > ALG13-ALG14 UDP-N-acetylglucosamine transferase heterodimer > catalytic component ALG13 (2); Protein modification > glycosylation > N-linked glycosylation > dolichol-phosphate-linked oligosaccharide precursor assembly > ALG13-ALG14 UDP-N-acetylglucosamine transferase heterodimer > membrane-anchor component ALG14 (1)
